D-alanine biosynthesis in Actinopolyspora lacussalsi subsp. righensis

Class: Amino-acid biosynthesis. Proteins placed by automatic annotation (unreviewed entries).

Sub-pathway: D-alanine from L-alanine
Step 1 of 1: alanine racemase (EC 5.1.1.1). Genes: SAMN04487904_102360 (A0A1I6YBJ8), SAMN04487904_10420 (A0A1I6Z6L7)
  L-alanine = D-alanine [RHEA:20249]
